Organism: Bos taurus

Receptors in cell-cell communication lists:
ADCYAP1R1 (Pituitary adenylate cyclase-activating polypeptide type I receptor): listed by ConnectomeDB2025; inferred from the human pair; PMID 10583729, 8146174
NPR3 (Atrial natriuretic peptide receptor 3): listed by ConnectomeDB2025; inferred from the human pair; PMID 16723209
SCTR: listed by ConnectomeDB2025; inferred from the human pair; PMID 1646711
VIPR1: listed by ConnectomeDB2025; inferred from the human pair; PMID 10801840, 11027527, 11931347, 15247290, 16930633, 8074647, 8390245, 8791009, 9152366, 9437714, 9454823, 9726637, 9928018
VIPR2: listed by ConnectomeDB2025; inferred from the human pair; PMID 10570056, 10801840, 11931347, 16930633, 9152366, 9437714, 9454823, 9726637, 9928018

Ligand: VIP
Protein name: VIP peptides